N-acetylneuraminate degradation in Bacteroides faecalis

Class: Amino-sugar metabolism. Proteins placed by automatic annotation (unreviewed entries).

Sub-pathway: D-fructose 6-phosphate from N-acetylneuraminate
Step 5 of 5: glucosamine-6-phosphate deaminase (EC 3.5.99.6). Genes: nagB (KGMB02408_39660, A0A401LZQ6)
  alpha-D-glucosamine 6-phosphate + H2O = beta-D-fructose 6-phosphate + NH4(+) [RHEA:12172]
